# Coenzyme metabolism > lipoic acid biosynthesis > lipoate synthase

Organism: Ceratophyllum demersum
Source: MapMan bin assignment (PLAZA 5.0)

Genes assigned to this bin (1):
- CDE05G0148

Identifier: 7.15.1
Parent bin: Coenzyme metabolism > lipoic acid biosynthesis
